Novobiocin biosynthesis - Aeromonas salmonicida subsp. salmonicida A449
KEGG pathway asa00401
Organism: Aeromonas salmonicida subsp. salmonicida A449 (Prokaryotes > Bacteria > other Gammaproteobacteria > Aeromonas)
Projected from a reference pathway through KEGG orthologs, so not all of it need apply to this organism.
Class: Metabolism > Biosynthesis of other secondary metabolites

Reactions:
L-Tyrosine <=> 3-(4-Hydroxyphenyl)pyruvate. L-Tyrosine + 2-Oxoglutarate <=> 3-(4-Hydroxyphenyl)pyruvate + L-Glutamate (R00734, EC 2.6.1.1, 2.6.1.57, 2.6.1.9). Catalysed by aspartate aminotransferase: aspC (ASA_1546); histidinol-phosphate aminotransferase: hisC (ASA_2103); aromatic-amino-acid transaminase: tyrB (ASA_0624).
Prephenate => 3-(4-Hydroxyphenyl)pyruvate. Prephenate + NAD+ <=> 3-(4-Hydroxyphenyl)pyruvate + CO2 + NADH + H+ (R01728, EC 1.3.1.12). Catalysed by chorismate mutase / prephenate dehydrogenase: tyrA (ASA_2703).
